Pathway: Aminoacyl-tRNA biosynthesis - Dickeya chrysanthemi
KEGG pathway dze00970
Organism: Dickeya chrysanthemi (Prokaryotes > Bacteria > Enterobacteria > Dickeya)
The steps and any description are KEGG's general ones. This genome's genes are matched to them by orthology.
Only part of this genome's gene assignments is listed here.
Class: Genetic Information Processing > Translation

Reactions:
* L-Tyrosine => L-Tyrosyl-tRNA(Tyr). ATP + L-Tyrosine + tRNA(Tyr) <=> AMP + Diphosphate + L-Tyrosyl-tRNA(Tyr) (R02918, EC 6.1.1.1). Catalysed by tyrosyl-tRNA synthetase: Dd1591_1727.
* L-Alanine => L-Alanyl-tRNA. ATP + L-Alanine + tRNA(Ala) <=> AMP + Diphosphate + L-Alanyl-tRNA (R03038, EC 6.1.1.7). Catalysed by alanyl-tRNA synthetase: Dd1591_0983.
* L-Arginine => L-Arginyl-tRNA(Arg). ATP + L-Arginine + tRNA(Arg) <=> AMP + Diphosphate + L-Arginyl-tRNA(Arg) (R03646, EC 6.1.1.19). Catalysed by arginyl-tRNA synthetase: Dd1591_2270.
* L-Asparagine => L-Asparaginyl-tRNA(Asn). ATP + L-Asparagine + tRNA(Asn) <=> AMP + Diphosphate + L-Asparaginyl-tRNA(Asn) (R03648, EC 6.1.1.22). Catalysed by asparaginyl-tRNA synthetase: Dd1591_1667.
* L-Cysteine => L-Cysteinyl-tRNA(Cys). ATP + L-Cysteine + tRNA(Cys) <=> AMP + Diphosphate + L-Cysteinyl-tRNA(Cys) (R03650, EC 6.1.1.16). Catalysed by cysteinyl-tRNA synthetase: Dd1591_1248.
* L-Glutamine => Glutaminyl-tRNA. ATP + L-Glutamine + tRNA(Gln) <=> AMP + Diphosphate + Glutaminyl-tRNA (R03652, EC 6.1.1.18). Catalysed by glutaminyl-tRNA synthetase: Dd1591_2940.
* Glycine => Glycyl-tRNA(Gly). ATP + Glycine + tRNA(Gly) <=> AMP + Diphosphate + Glycyl-tRNA(Gly) (R03654, EC 6.1.1.14). Catalysed by glycyl-tRNA synthetase alpha chain: Dd1591_0042; glycyl-tRNA synthetase beta chain: Dd1591_0043.
* L-Histidine => L-Histidyl-tRNA(His). ATP + L-Histidine + tRNA(His) <=> AMP + Diphosphate + L-Histidyl-tRNA(His) (R03655, EC 6.1.1.21). Catalysed by histidyl-tRNA synthetase: Dd1591_1119.
* L-Isoleucine => L-Isoleucyl-tRNA(Ile). ATP + L-Isoleucine + tRNA(Ile) <=> AMP + Diphosphate + L-Isoleucyl-tRNA(Ile) (R03656, EC 6.1.1.5). Catalysed by isoleucyl-tRNA synthetase: Dd1591_0548.
* L-Leucine => L-Leucyl-tRNA. ATP + L-Leucine + tRNA(Leu) <=> AMP + Diphosphate + L-Leucyl-tRNA (R03657, EC 6.1.1.4). Catalysed by leucyl-tRNA synthetase: Dd1591_2958.
* L-Lysine => L-Lysyl-tRNA. ATP + L-Lysine + tRNA(Lys) <=> AMP + Diphosphate + L-Lysyl-tRNA (R03658, EC 6.1.1.6). Catalysed by lysyl-tRNA synthetase, class II: Dd1591_3422.
* L-Methionine => L-Methionyl-tRNA. ATP + L-Methionine + tRNA(Met) <=> AMP + Diphosphate + L-Methionyl-tRNA (R03659, EC 6.1.1.10). Catalysed by methionyl-tRNA synthetase: Dd1591_2873, Dd1591_3666.
* L-Phenylalanine => L-Phenylalanyl-tRNA(Phe). ATP + L-Phenylalanine + tRNA(Phe) <=> AMP + Diphosphate + L-Phenylalanyl-tRNA(Phe) (R03660, EC 6.1.1.20). Catalysed by phenylalanyl-tRNA synthetase alpha chain: Dd1591_1955; phenylalanyl-tRNA synthetase beta chain: Dd1591_1956.
* L-Proline => L-Prolyl-tRNA(Pro). ATP + L-Proline + tRNA(Pro) <=> AMP + Diphosphate + L-Prolyl-tRNA(Pro) (R03661, EC 6.1.1.15). Catalysed by prolyl-tRNA synthetase: Dd1591_0842.
* L-Serine => L-Seryl-tRNA(Ser). ATP + L-Serine + tRNA(Ser) <=> AMP + Diphosphate + L-Seryl-tRNA(Ser) (R03662, EC 6.1.1.11). Catalysed by seryl-tRNA synthetase: Dd1591_2353.
* L-Threonine => L-Threonyl-tRNA(Thr). ATP + L-Threonine + tRNA(Thr) <=> AMP + Diphosphate + L-Threonyl-tRNA(Thr) (R03663, EC 6.1.1.3). Catalysed by threonyl-tRNA synthetase: Dd1591_1951.
* L-Tryptophan => L-Tryptophanyl-tRNA(Trp). ATP + L-Tryptophan + tRNA(Trp) <=> AMP + Diphosphate + L-Tryptophanyl-tRNA(Trp) (R03664, EC 6.1.1.2). Catalysed by tryptophanyl-tRNA synthetase: Dd1591_0266.
* L-Valine => L-Valyl-tRNA(Val). ATP + L-Valine + tRNA(Val) <=> AMP + Diphosphate + L-Valyl-tRNA(Val) (R03665, EC 6.1.1.9). Catalysed by valyl-tRNA synthetase: Dd1591_3722.
* L-Aspartate => L-Aspartyl-tRNA(Asp). tRNA(Asp) + L-Aspartate + ATP <=> L-Aspartyl-tRNA(Asp) + Diphosphate + AMP (R05577, EC 6.1.1.12). Catalysed by aspartyl-tRNA synthetase: Dd1591_2262.
* L-Glutamate => L-Glutamyl-tRNA(Glu). tRNA(Glu) + L-Glutamate + ATP <=> L-Glutamyl-tRNA(Glu) + Diphosphate + AMP (R05578, EC 6.1.1.17). Catalysed by glutamyl-tRNA synthetase: Dd1591_1055.
* L-Serine => L-Seryl-tRNA(Sec). ATP + L-Serine + tRNA(Sec) <=> AMP + Diphosphate + L-Seryl-tRNA(Sec) (R08218, EC 6.1.1.11). Catalysed by seryl-tRNA synthetase: Dd1591_2353.

Other genes on the map:
* Dd1591_R0058: tRNA-Asn [K14220]
* Dd1591_R0059: tRNA-Asn [K14220]
* Dd1591_R0049: tRNA-Cys [K14222]
* Dd1591_R0094: tRNA-Glu [K14224]
* Dd1591_R0099: tRNA-Glu [K14224]
* Dd1591_R0054: tRNA-Tyr [K14236]
